MapMan bin: Multi-process regulation > phosphatidylinositol and inositol phosphate system > biosynthesis > phosphatidylinositol kinase activities > phosphatidylinositol 3-kinase (VPS34)
Species: Pisum sativum
Database: MapMan bin assignment (PLAZA 5.0)
Identifier: 27.5.1.4.1
Parent bin: Multi-process regulation > phosphatidylinositol and inositol phosphate system > biosynthesis > phosphatidylinositol kinase activities

Genes assigned to this bin (1):
- Psat2g104920
